Gut microbiome atlas model msp_0805: genome-scale metabolic model of unclassified Roseburia (metagenomic species pangenome msp_0805)
An automatically built model of a metagenomic species pangenome from the Human Gut Microbiome Atlas. It has no gene rules.

The model has 1386 reactions, 1338 metabolites and 0 genes. Metabolites by compartment: cytosol 1200, boundary 137, extracellularC 1.
The model file names no subsystems; reactions are grouped by the subsystem or pathway that their identifiers have in BiGG, VMH, KEGG or MetaCyc, so a group may be only a fragment of its pathway.

Subsystems (reactions, genes):
- Reactions with no subsystem: 423, 0
- Transport: 148, 0
- Exchange and demand reactions: 128, 0
- Purine metabolism: 59, 0
- Fatty acid biosynthesis: 43, 0
- Pyrimidine metabolism: 42, 0
- Porphyrin and chlorophyll metabolism: 37, 0
- Cysteine and methionine metabolism: 23, 0
- Glycine, serine and threonine metabolism: 18, 0
- Arginine and proline metabolism: 18, 0
- Phenylalanine, tyrosine and tryptophan biosynthesis: 18, 0
- Terpenoid backbone biosynthesis: 16, 0
- Glycolysis / Gluconeogenesis: 15, 0
- Starch and sucrose metabolism: 15, 0
- Galactose metabolism: 15, 0
- Lysine biosynthesis: 14, 0
- One carbon pool by folate: 14, 0
- Aminoacyl-tRNA biosynthesis: 14, 0
- Pentose phosphate pathway: 13, 0
- Alanine, aspartate and glutamate metabolism: 12, 0
- Pentose and glucuronate interconversions: 12, 0
- Nicotinate and nicotinamide metabolism: 11, 0
- Pyruvate metabolism: 10, 0
- Thiamine metabolism: 10, 0
- Glycerolipid metabolism: 10, 0
- Pantothenate and CoA biosynthesis: 9, 0
- Amino sugar and nucleotide sugar metabolism: 9, 0
- Citrate cycle (TCA cycle): 9, 0
- Folate biosynthesis: 9, 0
- Glyoxylate and dicarboxylate metabolism: 9, 0
- Fructose and mannose metabolism: 9, 0
- Histidine metabolism: 9, 0
- Fatty Acid Degradation: 9, 0
- Glycerophospholipid metabolism: 8, 0
- Valine, leucine and isoleucine biosynthesis: 8, 0
- Peptidoglycan biosynthesis: 8, 0
- Methane metabolism: 7, 0
- Propanoate metabolism: 7, 0
- Valine, leucine and isoleucine degradation: 7, 0
- Drug metabolism - other enzymes: 7, 0
- Riboflavin metabolism: 6, 0
- Vitamin B6 metabolism: 6, 0
- Ubiquinone and other terpenoid-quinone biosynthesis: 6, 0
- Sphingolipid metabolism: 6, 0
- Selenocompound metabolism: 6, 0
- Streptomycin biosynthesis: 5, 0
- Butanoate metabolism: 5, 0
- Taurine and hypotaurine metabolism: 4, 0
- Glutathione metabolism: 4, 0
- Sulfur metabolism: 4, 0
- D-Glutamine and D-glutamate metabolism: 3, 0
- Lysine degradation: 3, 0
- beta-Alanine metabolism: 3, 0
- Tryptophan metabolism: 3, 0
- Inositol phosphate metabolism: 3, 0
- alpha-Linolenic acid metabolism: 3, 0
- Benzoate degradation: 2, 0
- Nitrogen metabolism: 2, 0
- D-Alanine metabolism: 2, 0
- Synthesis and degradation of ketone bodies: 2, 0
- Phosphonate and phosphinate metabolism: 2, 0
- Phenylalanine metabolism: 2, 0
- Carbon fixation in photosynthetic organisms: 2, 0
- Biotin metabolism: 2, 0
- L-idonate degradation: 2, 0
- Cyanoamino acid metabolism: 2, 0
- Caprolactam degradation: 2, 0
- (aminomethyl)phosphonate degradation: 1, 0
- superoxide radicals degradation: 1, 0
- Carbon fixation pathways in prokaryotes: 1, 0
- superpathway of chorismate metabolism: 1, 0
- S-methyl-5-thio-alpha-D-ribose 1-phosphate degradation II: 1, 0
- sedoheptulose bisphosphate bypass: 1, 0
- L-lysine biosynthesis I: 1, 0
- Tyrosine metabolism: 1, 0
- Steroid hormone biosynthesis: 1, 0
- lactose degradation II: 1, 0
- Phenylpropanoid biosynthesis: 1, 0
- Aminobenzoate degradation: 1, 0
- Chlorocyclohexane and chlorobenzene degradation: 1, 0
- poly(ribitol phosphate) wall teichoic acid biosynthesis I (B. subtilis): 1, 0
- Biosynthesis of ansamycins: 1, 0
- S-adenosyl-L-methionine cycle I: 1, 0
- Ether lipid metabolism: 1, 0
- Glycosphingolipid biosynthesis - ganglio series: 1, 0
- Lipopolysaccharide biosynthesis: 1, 0
- UREA CYCLE: 1, 0
- vancomycin resistance I: 1, 0
- Ascorbate and aldarate metabolism: 1, 0
- Biosynthesis of unsaturated fatty acids: 1, 0
- superpathway of fatty acid biosynthesis II (plant): 1, 0
- palmitate biosynthesis I (animals and fungi): 1, 0
- superpathway of phospholipid biosynthesis I (bacteria): 1, 0
- Flavone and flavonol biosynthesis: 1, 0
- sulfide oxidation III (persulfide dioxygenase): 1, 0
- ketogluconate metabolism: 1, 0
- Limonene and pinene degradation: 1, 0
- ATP biosynthesis: 1, 0
- L-leucine degradation I: 1, 0

Biomass reaction Biomass_Bacteria: 54.613 H2O + 59.98 ATP + 0.001787 NAD + 4.5e-05 NADH + 0.000335 NADPH + 0.000112 NADP + 0.000168 CoA + 0.01128 NH3 + 0.000223 FAD + 0.000223 Pyridoxal phosphate + 0.000223 S-Adenosyl-L-methionine + 0.000279 Acetyl-CoA + 0.2557 L-Glutamate + 0.000223 Heme + 0.003008 Mn2+ + 0.5953 Glycine + 0.003008 Zn2+ + 0.4991 L-Alanine + 0.2091 GTP + 0.3334 L-Lysine + 0.2342 L-Aspartate + 0.000223 GSH + 0.00376 Sulfate + 0.2874 L-Arginine + 0.1298 CTP + 0.2557 L-Glutamine + 0.2097 L-Serine + 0.000223 TPP + 0.003008 Cu2+ + 0.1493 L-Methionine + 0.1401 UTP + 0.004512 Ca2+ + 0.05523 L-Tryptophan + 0.18 L-Phenylalanine + 0.134 L-Tyrosine + 3.1e-05 Malonyl-CoA + 9.8e-05 Succinyl-CoA + 0.08899 L-Cysteine + 0.000223 Tetrahydrofolate + 0.004512 Cl- + 0.4378 L-Leucine + 0.02481 dATP + 0.03327 Putrescine + 0.0921 L-Histidine + 0.000223 5-10-Methylenetetrahydrofolate + 0.2148 L-Proline + 0.2342 L-Asparagine + 0.003008 Co2+ + 0.4119 L-Valine + 0.2465 L-Threonine + 0.000223 10-Formyltetrahydrofolate + 0.000223 Chorismate + 0.000223 Riboflavin + 0.02561 dGTP + 0.007519 Mg + 0.006744 Spermidine + 0.2823 L-Isoleucine + 0.000223 5-Methyltetrahydrofolate + 0.02561 dCTP + 0.02481 TTP + 0.000223 Siroheme + 5.5e-05 Bactoprenyl diphosphate + 0.006767 Fe2+ + 0.006767 fe3 + 0.001345 two linked disacharide tripeptide murein units (uncrosslinked, middle of chain) + 0.000605 two disacharide linked murein units, tripeptide crosslinked tetrapeptide (A2pm->D-ala) (middle of chain) + 0.005381 two linked disacharide tetrapeptide murein units (uncrosslinked, middle of chain) + 0.005448 two disacharide linked murein units, tetrapeptide corsslinked tetrapeptide (A2pm->D-ala) (middle of chain) + 0.000673 three disacharide linked murein units (tetrapeptide crosslinked tetrapeptide (A2pm->D-ala) & tetrapeptide corsslinked tetrapeptide (A2pm->D-ala)) (middle of chain) => 59.81 ADP + 58.8062 Phosphate + 0.7498 PPi + 59.81 H+ + Biomass